A KEGG organism pathway
Organism: Brachybacterium halotolerans subsp. kimchii (Prokaryotes > Bacteria > Actinomycetota > Brachybacterium)
Genes are placed on KEGG's reference pathway by orthology. The organism may not use every step.

Reactions
* 4-Methylcatechol => 2-Hydroxy-5-methyl-cis,cis-muconic semialdehyde. 4-Methylcatechol + Oxygen <=> 2-Hydroxy-5-methyl-cis,cis-muconic semialdehyde (R05295, EC 1.13.11.2). Catalysed by catechol 2,3-dioxygenase: Bra3105_11275.
* 2,3-Dihydroxytoluene => 2-Hydroxy-6-keto-2,4-heptadienoate. 2,3-Dihydroxytoluene + Oxygen <=> 2-Hydroxy-6-keto-2,4-heptadienoate (R04089, EC 1.13.11.2). Catalysed by catechol 2,3-dioxygenase: Bra3105_11275.

This pathway is Xylene degradation - Brachybacterium halotolerans subsp. kimchii.
KEGG pathway bhh00622
Class: Metabolism > Xenobiotics biodegradation and metabolism
